One subsystem of Minicystis-rosea (paromita98/RECONSTRUCTION-OF-GENOME-SCALE-METABOLIC-MODEL), a genome-scale metabolic model of Minicystis rosea: 3 reactions and 2 genes.

reaction | equation | compartment | EC | gene rule | PMID
(R)-Lactate:NAD+ oxidoreductase | NAD + D-Lactate <=> Pyruvate + H+ + NADH | cytosol | 1.1.1.28 | - | -
L-Alanine:2-oxoglutarate aminotransferase | 2-Oxoglutarate + L-Alanine <=> Pyruvate + L-Glutamate | cytosol | 2.6.1.2 | NZ_CP016211_1_4207570_4208757 | -
L-Glutamate:NAD+ oxidoreductase (deaminating) | H2O + NAD + L-Glutamate <=> H+ + NH3 + NADH + 2-Oxoglutarate | cytosol | 1.4.1.3 | NZ_CP016211_1_7954315_7953320 | -

Genes: NZ_CP016211_1_7954315_7953320, NZ_CP016211_1_4207570_4208757

Subsystem: L-alanine degradation II (to D-lactate)